Organism: Spirodela polyrhiza
Source: MapMan bin assignment (MapMan store resource 545)

Genes assigned to this bin (2):
- spipo25g0017600
- spipo12g0015000

MapMan bin: Cytoskeleton organisation > nuclear dynamics > nuclear movement > myosin-SUN-WIP adaptor (WIT)
Identifier: 20.4.2.2
Parent bin: Cytoskeleton organisation > nuclear dynamics > nuclear movement
